A KEGG organism pathway
Organism: Burkholderia thailandensis E254 (Prokaryotes > Bacteria > Betaproteobacteria > Burkholderia)
The steps and any description are KEGG's general ones. This genome's genes are matched to them by orthology.

Reactions
- L-Asparagine => L-Aspartate. L-Asparagine + H2O <=> L-Aspartate + Ammonia (R00485, EC 3.5.1.1). Catalysed by L-asparaginase: ansA (BTN_2921); L-asparaginase / beta-aspartyl-peptidase: iaaA (BTN_3818).
- 3-Cyano-L-alanine => gamma-Glutamyl-beta-cyanoalanine. 3-Cyano-L-alanine + L-Glutamate <=> gamma-Glutamyl-beta-cyanoalanine + H2O (R03970, EC 2.3.2.2). Catalysed by gamma-glutamyltranspeptidase / glutathione hydrolase: BTN_1402, BTN_1615, ggt (BTN_3798).
- 3-Aminopropiononitrile => gamma-Glutamyl-beta-aminopropiononitrile. 3-Aminopropiononitrile + L-Glutamate <=> gamma-Glutamyl-beta-aminopropiononitrile + H2O (R03971, EC 2.3.2.2). Catalysed by gamma-glutamyltranspeptidase / glutathione hydrolase: BTN_1402, BTN_1615, ggt.
- Dhurrin => (S)-4-Hydroxymandelonitrile. Dhurrin + H2O <=> (S)-4-Hydroxymandelonitrile + beta-D-Glucose (R10035, EC 3.2.1.21). Catalysed by beta-glucosidase: BTN_5498.
- Glycine <=> L-Serine. 5,10-Methylenetetrahydrofolate + Glycine + H2O <=> Tetrahydrofolate + L-Serine (R00945, EC 2.1.2.1). Catalysed by glycine hydroxymethyltransferase: BTN_317, glyA2 (BTN_4277).
- Prunasin => Mandelonitrile. Prunasin + H2O <=> Mandelonitrile + D-Glucose (R02558, EC 3.2.1.21). Catalysed by beta-glucosidase: BTN_5498.
- Amygdalin => Prunasin. Prunasin + D-Glucose <=> Amygdalin + H2O (R02985, EC 3.2.1.21). Catalysed by beta-glucosidase: BTN_5498.
- Lotaustralin => (2R)-2-Hydroxy-2-methylbutanenitrile. Lotaustralin + H2O <=> (2R)-2-Hydroxy-2-methylbutanenitrile + beta-D-Glucose (R10039, EC 3.2.1.21). Catalysed by beta-glucosidase: BTN_5498.
- Linamarin => Acetone cyanohydrin. Linamarin + H2O <=> Acetone cyanohydrin + beta-D-Glucose (R10040, EC 3.2.1.21). Catalysed by beta-glucosidase: BTN_5498.

Name of this pathway: Cyanoamino acid metabolism - Burkholderia thailandensis E254
KEGG pathway bthe00460
Class: Metabolism > Metabolism of other amino acids
